AMP biosynthesis via de novo pathway in Sulfuriroseicoccus oceanibius

Class: Purine metabolism. Proteins placed by automatic annotation (unreviewed entries).

Sub-pathway: AMP from IMP
Step 1 of 2: adenylosuccinate synthase (EC 6.3.4.4). Genes: purA (G3M56_010855, A0A6B3L525)
  IMP + L-aspartate + GTP = N(6)-(1,2-dicarboxyethyl)-AMP + GDP + phosphate + 2 H(+) [RHEA:15753]
Step 2 of 2: adenylosuccinate lyase (EC 4.3.2.2). Genes: G3M56_000355 (A0A6B3L996)
  N(6)-(1,2-dicarboxyethyl)-AMP = fumarate + AMP [RHEA:16853]
  (2S)-2-[5-amino-1-(5-phospho-beta-D-ribosyl)imidazole-4-carboxamido]succinate = 5-amino-1-(5-phospho-beta-D-ribosyl)imidazole-4-carboxamide + fumarate [RHEA:23920]
